Organism: Homo sapiens
Modification: phosphorylation
Evidence: text mining, prediction, high-throughput screens or automatic expansion of pathway diagrams; not curated as such by hand; the effect may be indirect

Proteins and sites reported downstream:
- EIF4B: Thr27 [PhosphoNetworks]; Ser359 [PhosphoNetworks]; Ser418 [PhosphoNetworks]; Ser425 [PhosphoNetworks]; Ser507 [PhosphoNetworks]; Ser597 [PhosphoNetworks]
- HLCS: Ser79 [PhosphoNetworks]
- MAP2K3: Ser218 [NCI-PID; PMID 11238375]; Thr222 [NCI-PID; PMID 11238375]
- MAP2K6: Ser207 [NCI-PID; PMID 11238375]; Thr211 [NCI-PID; PMID 11238375]
- NOS3: Thr495 [REACH, Sparser; PMID 17651694]
- PPP2R5D: Thr461 [PhosphoNetworks]
- TBC1D22A: Thr175 [PhosphoNetworks]; Ser219 [PhosphoNetworks]

Upstream protein: PKN1
Protein name: Serine/threonine-protein kinase N1